One subsystem of EMBL GEMs Ignatzschineria larvae DSM 13226, a genome-scale metabolic model of Ignatzschineria larvae DSM 13226: 7 reactions and 9 genes.
The model file names no subsystems; reactions are grouped by the subsystem or pathway that their identifiers have in BiGG, VMH, KEGG or MetaCyc, so a group may be only a fragment of its pathway.

1. Alanine racemase, EC 5.1.1.1
   L-Alanine <-> D-Alanine  (cytosol)
   Genes: WP_026878802.1

2. D-Amino acid dehydrogenase, EC 1.4.99.1
   D-Alanine + FAD + H2O -> FADH2 + Ammonium + Pyruvate  (cytosol)
   Genes: WP_026879142.1 or WP_051396221.1

3. L-alanine transaminase, EC 2.6.1.2
   2-Oxoglutarate + L-Alanine <-> L-Glutamate + Pyruvate  (cytosol)
   Genes: WP_026878462.1 or WP_034856103.1

4. Aspartate transaminase, EC 2.6.1.1
   2-Oxoglutarate + L-Aspartate <-> L-Glutamate + Oxaloacetate  (cytosol)
   Genes: WP_026878462.1

5. Aspartate semialdehyde dehydrogenase  irreversible, EC 1.2.1.11
   4-Phospho-L-aspartate + H+ + NADPH -> L-Aspartate 4-semialdehyde + NADP+ + Phosphate  (cytosol)
   Genes: WP_026878983.1

6. Asparagine synthase (glutamine-hydrolysing), EC 6.3.5.4
   L-Aspartate + ATP + L-Glutamine + H2O -> AMP + L-Asparagine + L-Glutamate + H+ + Diphosphate  (cytosol)
   Genes: WP_026878005.1 or WP_026879382.1

7. L-aspartase, EC 4.3.1.1
   L-Aspartate -> Fumarate + Ammonium  (cytosol)
   Genes: WP_026878925.1

Genes: WP_026878802.1, WP_026878462.1, WP_034856103.1, WP_026878983.1, WP_026878005.1, WP_026879382.1, WP_026878925.1, WP_026879142.1, WP_051396221.1

Subsystem: Alanine and Aspartate Metabolism